Secondary metabolism > phenolics > flavonoid biosynthesis > flavanones > chalcone isomerase
Chenopodium quinoa, MapMan bin assignment (MapMan store resource 546)

Identifier: 9.2.2.3.1
Parent bin: Secondary metabolism > phenolics > flavonoid biosynthesis > flavanones

Genes assigned to this bin (5):
aur62020547-ra, aur62015656-ra, aur62024932-ra, aur62015655-ra, aur62030612-ra
